L-phenylalanine biosynthesis in Psychrobacillus vulpis

Class: Amino-acid biosynthesis. Proteins placed by automatic annotation (unreviewed entries).

Sub-pathway: phenylpyruvate from prephenate
Step 1 of 1: prephenate dehydratase (EC 4.2.1.51). Genes: pheA (FG384_13435, A0A544TP33)
  prephenate + H(+) = 3-phenylpyruvate + CO2 + H2O [RHEA:21648]
